Organism: Obesumbacterium proteus DSM 2777, genome GCF_001586165.1 (Gammaproteobacteria); 6 of 16 orthologous groups of one pathway present.

- RpoB, DNA-directed RNA polymerase, beta subunit/140 kD subunit (COG0085): DSM2777_RS01745 (WP_061553024.1, 1342 aa)
- RpoC, DNA-directed RNA polymerase, beta' subunit/160 kD subunit (COG0086): DSM2777_RS01740 (WP_061553023.1, 1406 aa)
- RpoD, DNA-directed RNA polymerase, sigma subunit (sigma70/sigma32) (COG0568): DSM2777_RS21475 (WP_061555113.1, 328 aa)
- RpoE, DNA-directed RNA polymerase specialized sigma subunit, sigma24 family (COG1595): DSM2777_RS15100 (WP_046457504.1, 187 aa), DSM2777_RS17275 (WP_061554673.1, 175 aa)
- RpoN, DNA-directed RNA polymerase specialized sigma subunit, sigma54 homolog (COG1508): DSM2777_RS06455 (WP_061553479.1, 477 aa)
- FliA, DNA-directed RNA polymerase specialized sigma subunit (COG1191): DSM2777_RS03935 (WP_046459842.1, 228 aa), DSM2777_RS22470 (WP_046459391.1, 240 aa)
Not found in this genome: RpoA (COG0202), RpoE (COG3343), RpoEps (COG5503), RpoF (COG1460), RpoZ (COG1758), RPB5 (COG2012), RPB7 (COG1095), RPB9 (COG1594), RPB11 (COG1761), RPC10 (COG1996)

Pathway or system: RNA polymerase.
